# Nitrotoluene degradation - Methanofollis aquaemaris
KEGG pathway maqe00633
Organism: Methanofollis aquaemaris (Prokaryotes > Archaea > Methanobacteriota > Methanofollis)
Genes are placed on KEGG's reference pathway by orthology. The organism may not use every step.
Class: Metabolism > Xenobiotics biodegradation and metabolism

Reactions
* 2,4-Diamino-6-nitrotoluene <=> 2,4-Diamino-6-hydroxylaminotoluene (R08034, EC 1.2.7.1, 1.2.7.4). Catalysed by pyruvate ferredoxin oxidoreductase alpha subunit: porA (RJ40_10880), porA (RJ40_07295); pyruvate ferredoxin oxidoreductase beta subunit: RJ40_07290, RJ40_10885; pyruvate ferredoxin oxidoreductase delta subunit: RJ40_07305, RJ40_10875; pyruvate ferredoxin oxidoreductase gamma subunit: RJ40_10870; 2-oxoisovalerate/pyruvate ferredoxin oxidoreductase gamma subunit: RJ40_07300; anaerobic carbon-monoxide dehydrogenase catalytic subunit: cooS (RJ40_02225).

Compounds on the reference map, across all species
4-Cresol; (S)-Methylmalonate semialdehyde; 2,4-Dinitrotoluene; 2,4-Diaminotoluene; Trinitrotoluene; 4-Hydroxylamino-2,6-dinitrotoluene; 2-Hydroxylamino-4,6-dinitrotoluene; 4-Amino-2,6-dinitrotoluene; 2-Amino-4,6-dinitrotoluene; 2,4-Diamino-6-nitrotoluene; 2,6-Diamino-4-nitrotoluene; 2-Amino-4-nitrotoluene; 2,4-Diamino-6-hydroxylaminotoluene; 2,4,6-Triaminotoluene; 2,4,6-Trihydroxytoluene; 2,4-Dihydroxylamino-6-nitrotoluene; 4-Amino-2-hydroxylamino-6-nitrotoluene; 4,4',6,6'-Tetranitro-2,2'-azoxytoluene; 2,4',6,6'-Tetranitro-2',4-azoxytoluene; 2,2',6,6'-Tetranitro-4,4'-azoxytoluene; 2-Amino-5-hydroxyl-4-hydroxylamino-6-nitrotoluene; 4-Acetamido-2-amino-6-nitrotoluene; 4-Methyl-5-nitrocatechol; 2-Hydroxy-5-methylquinone; 2,4,5-Trihydroxytoluene; cis,cis-2,4-Dihydroxy-5-methyl-6-oxo-2,4-hexadienoate; 4-Amino-2-nitrotoluene

Related pathways
* Valine, leucine and isoleucine degradation
